Polypeptide chain elongation in Paenibacillus albicereus

Class: Protein biosynthesis. Proteins placed by automatic annotation (unreviewed entries).

Other members. Genes: efp (HGI30_09575, A0A6H2GWH0)
